Organism: Lupinus angustifolius

Inferred computationally, by protein orthology, from the curated rice pathway; names of forms and residue numbers follow that pathway's proteins.

Steps (the source gives no order):

Step 1. Expression of OsSAPK1
Outputs: SAPK1 (LOC109361166)
Compartment: nucleoplasm

Step 2. Expression of OsWRKY17
Outputs: LOC109363405
Compartment: nucleoplasm

Step 3. Expression of MPK5
Outputs: Homologues of MPK5
Compartment: nucleoplasm
Where:
  Homologues of MPK5 = any of MPK5 (LOC109325073), MPK5 (LOC109355352), MPK5 (LOC109351624)

Step 4. Expression of MPK8
Outputs: Homologues of MPK8
Compartment: nucleoplasm
Where:
  Homologues of MPK8 = any of MPK8 (LOC109356002), MPK8 (LOC109351961)

Step 5. Expression of MPK15
Outputs: Homologues of MPK15
Compartment: nucleoplasm
Where:
  Homologues of MPK15 = any of MPK15 (LOC109361956), MPK15 (LOC109345305), MPK15 (TanjilG_13201), MPK15 (LOC109343357)

Step 6. Expression of OsERF101 (OsRAP2.6)
Outputs: Homologues of OsERF101
Compartment: nucleoplasm
Where:
  Homologues of OsERF101 = any of LOC109359782, LOC109326645, LOC109359779, LOC109337253, LOC109354067, LOC109340176

Step 7. Expression of SNAC2 (OsNAC6)
Outputs: SNAC2 (OsNAC6) (LOC109328373)
Compartment: nucleoplasm
Activators (+): Homologues of SERF1 | sodium chloride
Where:
  Homologues of SERF1 = any of LOC109348583, LOC109331770

Step 8. Expression of OsAB15
Outputs: Homologues of ABI5
Compartment: nucleoplasm
Where:
  Homologues of ABI5 = any of ABI5 (LOC109348321), ABI5 (LOC109350799), ABI5 (LOC109356429)

Step 9. Expression of OsWRKY13
Outputs: LOC109343332
Compartment: nucleoplasm

Step 10. Expression of ACA7
Outputs: Homologues of ACA7
Compartment: plasma membrane
Inhibitors (-): Homologues of SERF1 [nucleoplasm]
Where:
  Homologues of ACA7 = any of ACA7 (LOC109352176), ACA7 (TanjilG_17476)

Step 11. Transcription of OsNAC10 in response to salinity
Outputs: Homologues of OsNAC10
Compartment: nucleoplasm
Where:
  Homologues of OsNAC10 = any of LOC109349552, LOC109337295, LOC109356993

Step 12. Transcription of ONAC131 in response to salinity
Outputs: Homologues of OsNAC10
Compartment: nucleoplasm
Activators (+): Homologues of OsDRAP1 (aka ERF48, OsERF48)
Where:
  Homologues of OsDRAP1 (aka ERF48, OsERF48) = any of LOC109328365, LOC109338158, LOC109360919, LOC109327429, LOC109340055, LOC109355781, LOC109359363, TanjilG_16754, LOC109326746

Step 13. Expression of NAC39 in response to drought and salinity
Outputs: Homologues of NAC39
Compartment: nucleoplasm
Where:
  Homologues of NAC39 = any of LOC109335275, LOC109347348

Genes (40): LOC109325073, LOC109326645, LOC109326746, LOC109327429, LOC109328365, LOC109328373, LOC109331770, LOC109335275, LOC109337253, LOC109337295, LOC109338158, LOC109340055, LOC109340176, LOC109343332, LOC109343357, LOC109345305, LOC109347348, LOC109348321, LOC109348583, LOC109349552, LOC109350799, LOC109351624, LOC109351961, LOC109352176, LOC109354067, LOC109355352, LOC109355781, LOC109356002, LOC109356429, LOC109356993, LOC109359363, LOC109359779, LOC109359782, LOC109360919, LOC109361166, LOC109361956, LOC109363405, TanjilG_13201, TanjilG_16754, TanjilG_17476

These steps make up the pathway: TF network involved in salinity response
Plant Reactome R-LAN-9766881

Parent pathway: Response to salinity